# Cell wall organisation > cellulose > cellulose synthase complex (CSC) > microtubule-dependent CSC insertion > regulatory protein (CMU)

Organism: Musa acuminata
Source: MapMan bin assignment (PLAZA 5.0)

Genes assigned to this bin (3):
- Ma10_g20340
- Ma10_g15190
- Ma02_g11460

Identifier: 21.1.1.4.3
Parent bin: Cell wall organisation > cellulose > cellulose synthase complex (CSC) > microtubule-dependent CSC insertion
